EMBL GEMs Deinococcus puniceus DY1: Methionine Metabolism
Organism: Deinococcus puniceus DY1
18 reactions and 14 genes.
The model file names no subsystems; reactions are grouped by the subsystem or pathway that their identifiers have in BiGG, VMH, KEGG or MetaCyc, so a group may be only a fragment of its pathway.

1. Homoserine O trans acetylase, EC 2.3.1.31
   Acetyl-CoA + L-Homoserine ⇌ CoA + O Acetyl L homoserine  (cytosol)
   Genes: WP_064015455.1 or WP_064016037.1

2. O acetylhomoserine  thiol  lyase, EC 2.5.1.49
   Hydrogen sulfide + O Acetyl L homoserine → Acetate + H+ + L-Homocysteine  (cytosol)
   Genes: WP_064016010.1 or WP_064016037.1

3. Homocysteine S-methyltransferase, EC 2.1.1.10
   S-Adenosyl-L-methionine + L-Homocysteine → S-Adenosyl-L-homocysteine + H+ + L-Methionine  (cytosol)
   Genes: WP_082869658.1

4. S-adenosylhomocysteine nucleosidase, EC 3.2.2.9
   S-Adenosyl-L-homocysteine + H2O → Adenine + S-Ribosyl-L-homocysteine  (cytosol)
   Genes: WP_064015158.1

5. S-ribosylhomocysteine cleavage enzyme, EC 4.4.1.21
   S-Ribosyl-L-homocysteine → 4,5-dihydroxy-2,3-pentanedione + L-Homocysteine  (cytosol)
   Genes: WP_064013508.1

6. 4,5-dihydroxy-2,3-pentanedione cyclization (spontaneous)
   4,5-dihydroxy-2,3-pentanedione → H2O + 4-hydroxy-5-methyl-3(2H)-furanone  (cytosol)
   Genes: none (spontaneous)

7. Methionine synthase, EC 2.1.1.13
   5-Methyltetrahydrofolate + L-Homocysteine → H+ + L-Methionine + 5,6,7,8-Tetrahydrofolate  (cytosol)
   Genes: WP_064014983.1

8. Methionine adenosyltransferase, EC 2.5.1.6
   ATP + H2O + L-Methionine → S-Adenosyl-L-methionine + Phosphate + Diphosphate  (cytosol)
   Genes: WP_064015275.1

9. Methionine g lyase, EC 4.4.1.11
   H2O + L-Methionine → 2-Oxobutanoate + Ammonium + Methanethiol  (cytosol)
   Genes: WP_064014512.1

10. Methionine oxidation (spontaneous)
   Hydrogen peroxide + L-Methionine → H2O + L-Methionine Sulfoxide  (cytosol)
   Genes: none (spontaneous)

11. L-methionine-S-oxide reductase, EC 1.8.4.14
   L-Methionine Sulfoxide + Reduced thioredoxin → H2O + L-Methionine + Oxidized thioredoxin  (cytosol)
   Genes: WP_064013762.1 or WP_064015000.1 or (WP_064014976.1 and WP_064015000.1) or (WP_064015000.1 and WP_064015333.1)

12. Methionine oxidation 2 (spontaneous)
   Hydrogen peroxide + L-Methionine → H2O + L-methionine-R-sulfoxide  (cytosol)
   Genes: none (spontaneous)

13. L-methionine-R-sulfoxide reductase, EC 1.8.4.14
   L-methionine-R-sulfoxide + Reduced thioredoxin → H2O + L-Methionine + Oxidized thioredoxin  (cytosol)
   Genes: WP_064013762.1

14. METS, EC 2.1.1.13
   5-Methyltetrahydrofolate + L-Homocysteine → L-Methionine + 5,6,7,8-Tetrahydrofolate  (cytosol)
   Genes: WP_064014983.1

15. Homoserine O-succinyltransferase, EC 2.3.1.46
   L-Homoserine + Succinyl-CoA → CoA + O-Succinyl-L-homoserine  (cytosol)

16. O-succinylhomoserine lyase (L-cysteine), EC 2.5.1.48
   L-Cysteine + O-Succinyl-L-homoserine → L-Cystathionine + H+ + Succinate  (cytosol)
   Genes: WP_064016010.1

17. Cystathionine b-lyase, EC 4.4.1.8
   L-Cystathionine + H2O → L-Homocysteine + Ammonium + Pyruvate  (cytosol)
   Genes: WP_064014512.1 or WP_064015157.1 or WP_064016037.1

18. O-succinylhomoserine lyase (H2S), EC 2.5.1.48
   Hydrogen sulfide + O-Succinyl-L-homoserine → H+ + L-Homocysteine + Succinate  (cytosol)
   Genes: WP_064016037.1

Genes: WP_064015158.1, WP_064016010.1, WP_064016037.1, WP_064014512.1, WP_064015157.1, WP_082869658.1, WP_064015455.1, WP_064015275.1, WP_064014983.1, WP_064013762.1, WP_064015000.1, WP_064014976.1, WP_064015333.1, WP_064013508.1